Pathway: RNA polymerase - Candidatus Babela massiliensis
KEGG pathway dpb03020
Organism: Candidatus Babela massiliensis (Prokaryotes > Bacteria > Bacteria incertae sedis > Babela)
Genes are placed on KEGG's reference pathway by orthology. The organism may not use every step.
Only part of this genome's gene assignments is listed here.
Class: Genetic Information Processing > Transcription

Genes
- rpoA (BABL1_gene_532): DNA-directed RNA polymerase subunit alpha [K03040; EC 2.7.7.6]
- rpoB (BABL1_gene_479): DNA-directed RNA polymerase subunit beta [K03043; EC 2.7.7.6]
- rpoC (BABL1_gene_480): DNA-directed RNA polymerase subunit beta' [K03046; EC 2.7.7.6]
